One subsystem of SRR22360824_bin.21 (ParkinsonLab/Chicken_microbiome), a genome-scale metabolic model of Candidatus Gallimonas gallistercoris: 33 reactions and 11 genes.

1. Butanoate:CoA ligase (AMP-forming), EC 6.2.1.2, 6.2.1.3
   ATP + CoA + Butyrate -> H+ + AMP + PPi + Butyryl-CoA  (cytosol)
   Genes: k141_203966_5464_3485
   KEGG R01176; MetaNetX MNXR106852

2. Palmitate:CoA ligase (AMP-forming), EC 6.2.1.2, 6.2.1.3
   ATP + CoA + Palmitate -> H+ + AMP + PPi + Palmitoyl-CoA  (cytosol)
   Genes: k141_45573_7789_8850
   KEGG R01280; MetaNetX MNXR99153

3. FACOAL140(ISO), EC 6.2.1.2, 6.2.1.3
   ATP + CoA + fa1 -> AMP + PPi + fa1coa  (cytosol)
   Genes: k141_40304_6482_5022

4. FACOAL150(anteiso), EC 6.2.1.2, 6.2.1.3
   ATP + CoA + fa4 -> AMP + PPi + fa4coa  (cytosol)
   Genes: k141_40304_6482_5022

5. FACOAL150(ISO), EC 6.2.1.2, 6.2.1.3
   ATP + CoA + fa3 -> AMP + PPi + fa3coa  (cytosol)
   Genes: k141_40304_6482_5022

6. FACOAL160(ISO), EC 6.2.1.2, 6.2.1.3
   ATP + CoA + fa6 -> AMP + PPi + fa6coa  (cytosol)
   Genes: k141_40304_6482_5022

7. FACOAL170(anteiso), EC 6.2.1.2, 6.2.1.3
   ATP + CoA + fa12 -> AMP + PPi + fa12coa  (cytosol)
   Genes: k141_40304_6482_5022

8. FACOAL170(ISO), EC 6.2.1.2, 6.2.1.3
   ATP + CoA + fa11 -> AMP + PPi + fa11coa  (cytosol)
   Genes: k141_205537_491_1420

9. acyl-coenzyme A ligase, EC 6.2.1.2, 6.2.1.3
   ATP + CoA + Myristic acid -> H+ + AMP + PPi + Myristoyl-CoA  (cytosol)
   Genes: k141_138224_1117_2367

10. fatty-acid-CoA ligase (decanoate transport via vectoral Co-A coupling), EC 6.2.1.2, 6.2.1.3
   ATP [cytosol] + CoA [cytosol] + H+ [extracellular space] + Decanoate [extracellular space] -> 2 H+ [cytosol] + AMP [cytosol] + PPi [cytosol] + Decanoyl-CoA [cytosol]
   Genes: k141_40304_6482_5022

11. fatty-acid-CoA ligase (dodecanoate transport via vectoral Co-A coupling), EC 6.2.1.2, 6.2.1.3
   ATP [cytosol] + CoA [cytosol] + H+ [extracellular space] + ddca [extracellular space] -> 2 H+ [cytosol] + AMP [cytosol] + PPi [cytosol] + Lauroyl-CoA [cytosol]
   Genes: k141_40304_6482_5022

12. fatty-acid-CoA ligase (tetradecanoate transport via vectoral Co-A coupling), EC 6.2.1.2, 6.2.1.3
   ATP [cytosol] + CoA [cytosol] + H+ [extracellular space] + Myristic acid [extracellular space] -> 2 H+ [cytosol] + AMP [cytosol] + PPi [cytosol] + Myristoyl-CoA [cytosol]
   Genes: k141_40304_6482_5022

13. fatty-acid-CoA ligase (tetradecenoate transport via vectoral Co-A coupling), EC 6.2.1.2, 6.2.1.3
   ATP [cytosol] + CoA [cytosol] + H+ [extracellular space] + tetradecenoate [extracellular space] -> H+ [cytosol] + AMP [cytosol] + PPi [cytosol] + Tetradecenoyl-CoA [cytosol]
   Genes: k141_40304_6482_5022

14. fatty-acid-CoA ligase (hexadecanoate transport via vectoral Co-A coupling), EC 6.2.1.2, 6.2.1.3
   ATP [cytosol] + CoA [cytosol] + H+ [extracellular space] + Palmitate [extracellular space] -> 2 H+ [cytosol] + AMP [cytosol] + PPi [cytosol] + Palmitoyl-CoA [cytosol]
   Genes: k141_40304_6482_5022

15. fatty-acid-CoA ligase (hexadecenoate transport via vectoral Co-A coupling), EC 6.2.1.2, 6.2.1.3
   ATP [cytosol] + CoA [cytosol] + H+ [extracellular space] + hexadecenoate [extracellular space] -> H+ [cytosol] + AMP [cytosol] + PPi [cytosol] + Hexadecenoyl-CoA [cytosol]
   Genes: k141_40304_6482_5022

16. fatty-acid-CoA ligase (octadecanoate transport via vectoral Co-A coupling), EC 6.2.1.2, 6.2.1.3
   ATP [cytosol] + CoA [cytosol] + H+ [extracellular space] + ocdca [extracellular space] -> 2 H+ [cytosol] + AMP [cytosol] + PPi [cytosol] + strcoa [cytosol]
   Genes: k141_40304_6482_5022

17. fatty-acid-CoA ligase (octadecenoate transport via vectoral Co-A coupling), EC 6.2.1.2, 6.2.1.3
   ATP [cytosol] + CoA [cytosol] + H+ [extracellular space] + octadecenoate [extracellular space] -> H+ [cytosol] + AMP [cytosol] + PPi [cytosol] + Octadecenoyl-CoA [cytosol]
   Genes: k141_40304_6482_5022

18. fatty-acid-CoA ligase (hexanoate transport via vectoral Co-A coupling), EC 6.2.1.2, 6.2.1.3
   ATP [cytosol] + CoA [cytosol] + H+ [extracellular space] + Hexanoate [extracellular space] -> 2 H+ [cytosol] + AMP [cytosol] + PPi [cytosol] + Hexanoyl-CoA [cytosol]
   Genes: k141_40304_6482_5022

19. fatty-acid-CoA ligase (octanoate transport via vectoral Co-A coupling), EC 6.2.1.2, 6.2.1.3
   ATP [cytosol] + CoA [cytosol] + H+ [extracellular space] + octanoate [extracellular space] -> 2 H+ [cytosol] + AMP [cytosol] + PPi [cytosol] + Octanoyl-CoA [cytosol]
   Genes: k141_155902_8172_6592

20. octanoyl-CoA ligase, EC 6.2.1.2, 6.2.1.3
   ATP + CoA + octanoate -> H+ + AMP + PPi + Octanoyl-CoA  (cytosol)
   Genes: k141_40304_6482_5022
   MetaNetX MNXR99205

21. fatty-acid--CoA ligase (octadecynoate), EC 6.2.1.2, 6.2.1.3
   ATP + CoA + octadecynoate -> AMP + PPi + Octadecynoyl-CoA  (cytosol)
   Genes: k141_40304_6482_5022

22. acyl-coenzyme A ligase, EC 6.2.1.2, 6.2.1.3
   ATP + CoA + ocdca -> H+ + AMP + PPi + strcoa  (cytosol)
   Genes: k141_40304_6482_5022
   MetaNetX MNXR99164

23. acyl-coenzyme A ligase, EC 6.2.1.2, 6.2.1.3
   ATP + CoA + ddca -> H+ + AMP + PPi + Lauroyl-CoA  (cytosol)
   Genes: k141_40304_6482_5022
   MetaNetX MNXR120051

24. fatty-acid--CoA ligase (decanoate), peroxisomal, EC 6.2.1.2, 6.2.1.3
   ATP + CoA + Decanoate -> H+ + AMP + PPi + Decanoyl-CoA  (cytosol)
   Genes: k141_103010_10220_9294 or k141_138224_5198_6034
   MetaNetX MNXR118203

25. fatty-acid--CoA ligase (Iso-C16:1), EC 6.2.1.2, 6.2.1.3
   ATP + CoA + Fatty acid (Iso-C16:1) <-> H+ + AMP + PPi + Iso-C16:1 CoA  (cytosol)
   Genes: k141_40304_6482_5022

26. fatty-acid--CoA ligase (anteiso-C17:1), EC 6.2.1.2, 6.2.1.3
   ATP + CoA + Fatty acid (Anteiso-C17:1) <-> H+ + AMP + PPi + Anteiso-C17:1 CoA  (cytosol)
   Genes: k141_40304_6482_5022

27. fatty-acid--CoA ligase (Iso-C17:1), EC 6.2.1.2, 6.2.1.3
   ATP + CoA + Fatty acid (Iso-C17:1) <-> H+ + AMP + PPi + Iso-C17:1 CoA  (cytosol)
   Genes: k141_9748_682_1113

28. fatty-acid--CoA ligase (Iso-C14:0), EC 6.2.1.2, 6.2.1.3
   ATP + CoA + fa1 -> AMP + PPi + Iso-C14:0 CoA  (cytosol)
   Genes: k141_40304_6482_5022

29. fatty-acid--CoA ligase (anteiso-C15:0), EC 6.2.1.2, 6.2.1.3
   ATP + CoA + fa4 -> AMP + PPi + Anteiso-C15:0 CoA  (cytosol)
   Genes: k141_40304_6482_5022

30. fatty-acid--CoA ligase (Iso-C15:0), EC 6.2.1.2, 6.2.1.3
   ATP + CoA + fa3 -> AMP + PPi + Iso-C15:0 CoA  (cytosol)
   Genes: k141_40304_6482_5022

31. fatty-acid--CoA ligase (Iso-C16:0), EC 6.2.1.2, 6.2.1.3
   ATP + CoA + fa6 -> AMP + PPi + Iso-C16:0 CoA  (cytosol)
   Genes: k141_40304_6482_5022

32. fatty-acid--CoA ligase (Iso-C17:0), EC 6.2.1.2, 6.2.1.3
   ATP + CoA + fa11 -> AMP + PPi + Iso-C17:0 CoA  (cytosol)
   Genes: k141_199738_2130_1 or k141_69913_3512_1707

33. acyl coa transferase (c18:1(c9)), EC 6.2.1.2, 6.2.1.3
   ATP + CoA + Oleate -> H+ + AMP + PPi + cis-octadec-9-enoyl-coa  (cytosol)
   Genes: k141_155902_8172_6592
   MetaNetX MNXR122919

Subsystem: oleate beta-oxidation